Pyruvate metabolism in Pleurocapsa sp. PCC 7327
Subsystem of KBase model GCF_000317025.1, a genome-scale metabolic model of Pleurocapsa sp. PCC 7327. It holds 9 reactions and 12 genes.
The model file names no subsystems; reactions are grouped by the subsystem or pathway that their identifiers have in BiGG, VMH, KEGG or MetaCyc, so a group may be only a fragment of its pathway.

1. phosphate:oxaloacetate carboxy-lyase (adding phosphate;phosphoenolpyruvate-forming) (rxn00251_c0), EC 4.1.1.31
   Phosphate + Oxaloacetate + H+ <-> H2O + CO2 + Phosphoenolpyruvate  (cytosol)
   Genes: PLE7327_RS08035

2. (S)-lactaldehyde:NAD+ oxidoreductase (rxn01053_c0), EC 1.2.1.-, 1.2.1.21, 1.2.1.22
   H2O + NAD + L-Lactaldehyde <-> NADH + 2 H+ + L-Lactate  (cytosol)
   Genes: PLE7327_RS17240

3. (S)-Lactate:ferricytochrome-c 2-oxidoreductase (rxn00145_c0), EC 1.1.2.3
   2 Cytochrome c3+ + L-Lactate <-> Pyruvate + 2 H+ + 2 Cytochrome c2+  (cytosol)
   Genes: PLE7327_RS15030

4. ATP:pyruvate,water phosphotransferase (rxn00147_c0), EC 2.7.9.2
   H2O + ATP + Pyruvate -> Phosphate + AMP + Phosphoenolpyruvate + 3 H+  (cytosol)
   Genes: PLE7327_RS02280 and PLE7327_RS09495 and PLE7327_RS09590

5. Acetyl phosphate phosphohydrolase (rxn00227_c0), EC 3.6.1.7
   H2O + Acetylphosphate -> Phosphate + Acetate + H+  (cytosol)
   Genes: PLE7327_RS08690

6. (R)-S-Lactoylglutathione hydrolase (rxn01274_c0), EC 3.1.2.6
   H2O + (R)-S-Lactoylglutathione -> GSH + H+ + D-Lactate  (cytosol)
   Genes: PLE7327_RS01360 and PLE7327_RS09760

7. (R)-S-Lactoylglutathione methylglyoxal-lyase (isomerizing) (rxn01834_c0), EC 4.4.1.5
   (R)-S-Lactoylglutathione <-> GSH + 2-Oxopropanal  (cytosol)
   Genes: PLE7327_RS21410

8. acetyl-CoA:glyoxylate C-acetyltransferase (thioester-hydrolysing, carboxymethyl-forming) (rxn00330_c0), EC 2.3.3.9, 4.1.3.2
   H2O + Acetyl-CoA + Glyoxalate -> CoA + H+ + L-Malate  (cytosol)
   Genes: PLE7327_RS19305

9. (S)-Malate:NADP+ oxidoreductase(oxaloacetate-decarboxylating) (rxn00161_c0), EC 1.1.1.40
   NADP + L-Malate -> NADPH + CO2 + Pyruvate  (cytosol)
   Genes: PLE7327_RS09070

Genes: PLE7327_RS02280, PLE7327_RS09495, PLE7327_RS09590, PLE7327_RS08035, PLE7327_RS15030, PLE7327_RS17240, PLE7327_RS08690, PLE7327_RS09070, PLE7327_RS01360, PLE7327_RS09760, PLE7327_RS19305, PLE7327_RS21410